Phosphatidylinositol signaling pathway in Chunga burmeisteri

Class: Signal transduction. Proteins placed by automatic annotation (unreviewed entries).

Member. Genes: Inpp4b_0 (CHUBUR_R00860, A0A7K5GRH3)
  1D-myo-inositol 3,4-bisphosphate + H2O = 1D-myo-inositol 3-phosphate + phosphate [RHEA:43388]
Member. Genes: Inpp4a (CHUBUR_R11075, A0A7K5GH40)
  1D-myo-inositol 3,4-bisphosphate + H2O = 1D-myo-inositol 3-phosphate + phosphate [RHEA:43388]
  1D-myo-inositol 1,3,4-trisphosphate + H2O = 1D-myo-inositol 1,3-bisphosphate + phosphate [RHEA:43392]
